A KEGG organism pathway
Organism: Salinicoccus bachuensis (Prokaryotes > Bacteria > Bacilli > Salinicoccus)
Projected from a reference pathway through KEGG orthologs, so not all of it need apply to this organism.
Only part of this genome's gene assignments is listed here.

[Reactions]
  L-Methionine => S-Adenosyl-L-methionine. Orthophosphate + Diphosphate + S-Adenosyl-L-methionine <=> ATP + L-Methionine + H2O (R00177, EC 2.5.1.6). Catalysed by S-adenosylmethionine synthetase: metK (RQP18_08280).
  3-Dehydroshikimate => 3,5-Dehydroshikimate. 3-Dehydroshikimate + NADP+ <=> 3,5-Dehydroshikimate + NADPH + H+ (R12885, EC 1.1.1.25). Catalysed by shikimate dehydrogenase: aroE (RQP18_05955).

Name of this pathway: Biosynthesis of various plant secondary metabolites - Salinicoccus bachuensis
KEGG pathway sbah00999
Class: Metabolism > Biosynthesis of other secondary metabolites
